# Sphingolipid metabolism - Sarcophilus harrisii (Tasmanian devil)
KEGG pathway shr00600
Organism: Sarcophilus harrisii (Tasmanian devil) (Eukaryotes > Animals > Mammals > other Metatheria)
The steps and any description are KEGG's general ones. This genome's genes are matched to them by orthology.
Class: Metabolism > Lipid metabolism

## Sphingosine biosynthesis (module M00099, complete in this genome)
(1) Palmitoyl-CoA => 3-Dehydrosphinganine. Palmitoyl-CoA + L-Serine <=> 3-Dehydrosphinganine + CoA + CO2 (R01281, EC 2.3.1.50). Catalysed by serine palmitoyltransferase: SPTLC2 (100913568), SPTLC1 (100916538), SPTLC3 (100929790).
(2) 3-Dehydrosphinganine => Sphinganine. Sphinganine + NADP+ <=> 3-Dehydrosphinganine + NADPH + H+ (R02978, EC 1.1.1.102). Catalysed by 3-dehydrosphinganine reductase: KDSR (105749750).
(3) Sphinganine => Dihydroceramide. Acyl-CoA + Sphinganine <=> CoA + Dihydroceramide (R06517, EC 2.3.1.291, 2.3.1.297, 2.3.1.298, 2.3.1.299). Catalysed by sphingoid base N-stearoyltransferase: CERS1 (100934844); sphingoid base N-palmitoyltransferase: CERS6 (100924117), CERS5 (100929507); very-long-chain ceramide synthase: CERS2 (100917962), 100919047, 100919316, 100932082, 100934161, 116420809; very-long-chain ceramide synthase / ultra-long-chain ceramide synthase: CERS3 (100919629).
(4) Dihydroceramide => N-Acylsphingosine. Dihydroceramide + 2 Ferrocytochrome b5 + Oxygen + 2 H+ <=> N-Acylsphingosine + 2 Ferricytochrome b5 + 2 H2O (R06519, EC 1.14.19.17). Catalysed by sphingolipid 4-desaturase/C4-monooxygenase: DEGS1 (100924041), DEGS2 (100933090).
(5) N-Acylsphingosine => Sphingosine. N-Acylsphingosine + H2O <=> Fatty acid + Sphingosine (R01494, EC 3.5.1.23). Catalysed by alkaline ceramidase: ACER2 (100927914), ACER1 (100932838); acid ceramidase: ASAH1 (100927628); neutral ceramidase: ASAH2 (100928486).

## Lactosylceramide biosynthesis (module M00066, complete in this genome)
(1) N-Acylsphingosine => Glucosylceramide. UDP-glucose + N-Acylsphingosine <=> UDP + Glucosylceramide (R01497, EC 2.4.1.80). Catalysed by ceramide glucosyltransferase: UGCG (100924812).
(2) Glucosylceramide => Lactosylceramide. Glucosylceramide + UDP-alpha-D-galactose <=> Lactosylceramide + UDP (R03354, EC 2.4.1.274). Catalysed by beta-1,4-galactosyltransferase 6: B4GALT6 (100919571); beta-1,4-galactosyltransferase 5: B4GALT5 (100921485).

## Sphingosine degradation (module M00100, complete in this genome)
(1) Sphingosine => Sphingosine 1-phosphate. Sphingosine + ATP <=> Sphingosine 1-phosphate + ADP (R01926, EC 2.7.1.91). Catalysed by sphingosine kinase: SPHK1 (100914991), SPHK2 (100933142).
(2) Sphingosine 1-phosphate => Ethanolamine phosphate. Sphingosine 1-phosphate <=> Ethanolamine phosphate + Hexadecenal (R06516, EC 4.1.2.27). Catalysed by sphinganine-1-phosphate aldolase: SGPL1 (100931521).

## Sulfoglycolipids biosynthesis, ceramide/1-alkyl-2-acylglycerol => sulfatide/seminolipid (module M00067, complete in this genome)
(1) N-Acylsphingosine => Galactosylceramide. UDP-alpha-D-galactose + N-Acylsphingosine <=> UDP + Galactosylceramide (R01500, EC 2.4.1.47). Catalysed by ceramide galactosyltransferase: UGT8 (100927545).
(2) Galactosylceramide => Sulfatide. 3'-Phosphoadenylyl sulfate + Galactosylceramide <=> Adenosine 3',5'-bisphosphate + Sulfatide (R04017, EC 2.8.2.11). Catalysed by galactosylceramide sulfotransferase: GAL3ST1 (100926729), 100932338.
(3) New starting compound: 1-Alkyl-2-acylglycerol => Galactosyl-1-alkyl-2-acylglycerol. 1-Alkyl-2-acylglycerol + UDP-alpha-D-galactose <=> Galactosyl-1-alkyl-2-acylglycerol + UDP (R10804, EC 2.4.1.47). Catalysed by ceramide galactosyltransferase: UGT8.
(4) Galactosyl-1-alkyl-2-acylglycerol => Seminolipid. 3'-Phosphoadenylyl sulfate + Galactosyl-1-alkyl-2-acylglycerol <=> Adenosine 3',5'-bisphosphate + Seminolipid (R10805, EC 2.8.2.11). Catalysed by galactosylceramide sulfotransferase: GAL3ST1, 100932338.

## Further reactions
- Dihydroceramide => Sphinganine. Dihydroceramide + H2O <=> Fatty acid + Sphinganine (R06518, EC 3.5.1.23). Catalysed by dihydroceramidase: ACER3 (100930601); acid ceramidase: ASAH1; neutral ceramidase: ASAH2.
- Sphinganine => Sphinganine 1-phosphate. ATP + Sphinganine <=> ADP + Sphinganine 1-phosphate (R02976, EC 2.7.1.91). Catalysed by sphingosine kinase: SPHK1, SPHK2.
- Sphinganine 1-phosphate => Ethanolamine phosphate. Sphinganine 1-phosphate <=> Ethanolamine phosphate + Hexadecanal (R02464, EC 4.1.2.27). Catalysed by sphinganine-1-phosphate aldolase: SGPL1.
- Sphinganine 1-phosphate => Sphinganine. Sphinganine 1-phosphate + H2O <=> Sphinganine + Orthophosphate (R06520, EC 3.1.3.4). Catalysed by phospholipid phosphatase: PLPP3 (100926398), PLPP2 (100927244), PLPP1 (100934490), 111719176; sphingosine-1-phosphate phosphatase 1: SGPP1 (100918515); sphingosine-1-phosphate phosphotase 2: SGPP2 (100920724).
- Phytoceramide => Phytosphingosine. Phytoceramide + H2O <=> Fatty acid + Phytosphingosine (R06528, EC 3.5.1.23). Catalysed by acid ceramidase: ASAH1; neutral ceramidase: ASAH2.
- N-Acylsphingosine => Ceramide 1-phosphate. ATP + N-Acylsphingosine <=> ADP + Ceramide 1-phosphate (R01495, EC 2.7.1.138). Catalysed by ceramide kinase: CERK (100918913).
- Ceramide 1-phosphate => N-Acylsphingosine. Ceramide 1-phosphate + H2O <=> N-Acylsphingosine + Orthophosphate (R06522, EC 3.1.3.4). Catalysed by phospholipid phosphatase: PLPP3, PLPP2, PLPP1, 111719176; sphingosine-1-phosphate phosphatase 1: SGPP1; sphingosine-1-phosphate phosphotase 2: SGPP2.
- Galactosylceramide => N-Acylsphingosine. Galactosylceramide + H2O <=> D-Galactose + N-Acylsphingosine (R03617, EC 3.2.1.46). Catalysed by galactosylceramidase: GALC (100915302).
- Sphingomyelin => N-Acylsphingosine. Sphingomyelin + H2O <=> N-Acylsphingosine + Choline phosphate (R02541, EC 3.1.4.12). Catalysed by sphingomyelin phosphodiesterase: SMPD1 (100916633); sphingomyelin phosphodiesterase 2: SMPD2 (116423598); sphingomyelin phosphodiesterase 3: SMPD3 (100917993); ectonucleotide pyrophosphatase/phosphodiesterase family member 7: ENPP7 (100915511), 100923932.
- N-Acylsphingosine <=> Sphingomyelin. N-Acylsphingosine + Phosphatidylcholine <=> Sphingomyelin + 1,2-Diacyl-sn-glycerol (R08969, EC 2.7.8.27). Catalysed by sphingomyelin synthase / ceramide phosphoethanolamine synthase / phosphatidylethanolamine phospholipase C: SGMS1 (100928230), SGMS2 (100933601).
- N-Acylsphingosine => Ceramide phosphoethanolamine. Phosphatidylethanolamine + N-Acylsphingosine <=> Ceramide phosphoethanolamine + 1,2-Diacyl-sn-glycerol (R13541, EC 2.7.8.48). Catalysed by sphingomyelin synthase / ceramide phosphoethanolamine synthase / phosphatidylethanolamine phospholipase C: SGMS1, SGMS2; ceramide phosphoethanolamine synthase / phosphatidylethanolamine phospholipase C: SAMD8 (100921462).
- Digalactosylceramide => Galactosylceramide. Digalactosylceramide + H2O <=> Galactosylceramide + D-Galactose (R04019, EC 3.2.1.22). Catalysed by alpha-galactosidase: GLA (100928928).
- Sulfatide => Galactosylceramide. Sulfatide + H2O <=> Galactosylceramide + Sulfate (R04856, EC 3.1.6.8). Catalysed by arylsulfatase A: ARSA (100930631).
- Digalactosylceramide => Digalactosylceramide sulfate. 3'-Phosphoadenylyl sulfate + Digalactosylceramide <=> Adenosine 3',5'-bisphosphate + Digalactosylceramide sulfate (R05105, EC 2.8.2.11). Catalysed by galactosylceramide sulfotransferase: GAL3ST1, 100932338.
- Sphingosine => N-Acylsphingosine. Acyl-CoA + Sphingosine <=> CoA + N-Acylsphingosine (R01496, EC 2.3.1.291, 2.3.1.297, 2.3.1.298, 2.3.1.299). Catalysed by sphingoid base N-stearoyltransferase: CERS1; sphingoid base N-palmitoyltransferase: CERS6, CERS5; very-long-chain ceramide synthase: CERS2, 100919047, 100919316, 100932082, 100934161, 116420809; very-long-chain ceramide synthase / ultra-long-chain ceramide synthase: CERS3.
- Sphingosine => Psychosine. UDP-alpha-D-galactose + Sphingosine <=> UDP + Psychosine (R01928, EC 2.4.1.47). Catalysed by ceramide galactosyltransferase: UGT8.
- Psychosine => Sphingosine. Psychosine + H2O <=> D-Galactose + Sphingosine (R13179, EC 3.2.1.46). Catalysed by galactosylceramidase: GALC.
- Glucosylceramide => N-Acylsphingosine. Glucosylceramide + H2O <=> D-Glucose + N-Acylsphingosine (R01498, EC 3.2.1.45). Catalysed by glucosylceramidase: GBA1 (100919688); non-lysosomal glucosylceramidase: GBA2 (100916091).
- Lactosylceramide => Glucosylceramide. Lactosylceramide + H2O <=> Glucosylceramide + D-Galactose (R03355, EC 3.2.1.23). Catalysed by beta-galactosidase: GLB1 (100921364).
- Lactosylceramide => Lactosylceramide sulfate. 3'-Phosphoadenylyl sulfate + Lactosylceramide <=> Adenosine 3',5'-bisphosphate + Lactosylceramide sulfate (R12960, EC 2.8.2.11). Catalysed by galactosylceramide sulfotransferase: GAL3ST1, 100932338.
- Lactosylceramide sulfate => Lactosylceramide. Lactosylceramide sulfate + H2O <=> Lactosylceramide + Sulfate (R12961, EC 3.1.6.8). Catalysed by arylsulfatase A: ARSA.
- Lactosylceramide sulfate => Gangliotriaosylceramide-II3 sulfate. UDP-N-acetyl-D-galactosamine + Lactosylceramide sulfate <=> UDP + Gangliotriaosylceramide-II3 sulfate (R12962, EC 2.4.1.92). Catalysed by (N-Acetylneuraminyl)-galactosylglucosylceramide N-acetylgalactosaminyltransferase: B4GALNT1 (100913439).
- Gangliotriaosylceramide-II3 sulfate => Lactosylceramide sulfate. Gangliotriaosylceramide-II3 sulfate + H2O <=> Lactosylceramide sulfate + N-Acetyl-D-galactosamine (R12963, EC 3.2.1.52). Catalysed by hexosaminidase: HEXB (100919829), HEXA (100933252).
- Sphingosine 1-phosphate => Sphingosine. Sphingosine 1-phosphate + H2O <=> Sphingosine + Orthophosphate (R06521, EC 3.1.3.4). Catalysed by phospholipid phosphatase: PLPP3, PLPP2, PLPP1, 111719176; sphingosine-1-phosphate phosphatase 1: SGPP1; sphingosine-1-phosphate phosphotase 2: SGPP2.
- GM4 => Galactosylceramide. Galactosylceramide + N-Acetylneuraminate <=> GM4 + H2O (R04018, EC 3.2.1.18). Catalysed by sialidase-1: NEU1 (100930623); sialidase-2/3/4: NEU2 (100916396), NEU3 (100920198), NEU4 (100929484).
- Globoside => alpha-D-Galactosyl-(1->4)-beta-D-galactosyl-(1->4)-beta-D-glucosyl-(1<->1)-ceramide. alpha-D-Galactosyl-(1->4)-beta-D-galactosyl-(1->4)-beta-D-glucosyl-(1<->1)-ceramide + N-Acetyl-D-galactosamine <=> Globoside + H2O (R04184, EC 3.2.1.52). Catalysed by hexosaminidase: HEXB, HEXA.
- alpha-D-Galactosyl-(1->4)-beta-D-galactosyl-(1->4)-beta-D-glucosyl-(1<->1)-ceramide => Lactosylceramide. alpha-D-Galactosyl-(1->4)-beta-D-galactosyl-(1->4)-beta-D-glucosyl-(1<->1)-ceramide + H2O <=> D-Galactose + Lactosylceramide (R03618, EC 3.2.1.22). Catalysed by alpha-galactosidase: GLA.
- D-Galactosyl-N-acetyl-D-galactosaminyl-(N-acetylneuraminyl)-D-galactosyl-D-glucosylceramide => N-Acetyl-D-galactosaminyl-(N-acetylneuraminyl)-D-galactosyl-D-glucosylceramide. D-Galactosyl-N-acetyl-D-galactosaminyl-(N-acetylneuraminyl)-D-galactosyl-D-glucosylceramide + H2O <=> N-Acetyl-D-galactosaminyl-(N-acetylneuraminyl)-D-galactosyl-D-glucosylceramide + D-Galactose (R04633, EC 3.2.1.23). Catalysed by beta-galactosidase: GLB1.
- N-Acetyl-D-galactosaminyl-(N-acetylneuraminyl)-D-galactosyl-D-glucosylceramide => GM3. N-Acetyl-D-galactosaminyl-(N-acetylneuraminyl)-D-galactosyl-D-glucosylceramide + H2O <=> GM3 + N-Acetyl-D-galactosamine (R04586, EC 3.2.1.52). Catalysed by hexosaminidase: HEXB, HEXA.
- GM3 => Lactosylceramide. Lactosylceramide + N-Acetylneuraminate <=> GM3 + H2O (R03491, EC 3.2.1.18). Catalysed by sialidase-1: NEU1; sialidase-2/3/4: NEU2, NEU3, NEU4.
- GA1 => GA2. GA1 + H2O <=> GA2 + D-Galactose (R05112, EC 3.2.1.23). Catalysed by beta-galactosidase: GLB1.
- GA2 => Lactosylceramide. GA2 + H2O <=> Lactosylceramide + N-Acetyl-D-galactosamine (R03492, EC 3.2.1.52). Catalysed by hexosaminidase: HEXB, HEXA.
- D-Glucosylsphingosine => Sphingosine. D-Glucosylsphingosine + H2O <=> D-Glucose + Sphingosine (R13178, EC 3.2.1.45). Catalysed by glucosylceramidase: GBA1; non-lysosomal glucosylceramidase: GBA2.

## Other genes on the map
- GM2A (100920343): ganglioside GM2 activator [K12383]
- 100925836: prosaposin [K12382]
- PSAP (105749151): prosaposin isoform X1 [K12382]
- 116423468: ganglioside GM2 activator-like [K12383]

## Compounds on the reference map, across all species
L-Serine; Palmitoyl-CoA; N-Acylsphingosine; Sphingosine; Ethanolamine phosphate; Sphingomyelin; Sphinganine; Sphinganine 1-phosphate; Glucosylceramide; Lactosylceramide; Psychosine; Galactosylceramide; 3-Dehydrosphinganine; Ceramide 1-phosphate; D-Glucosylsphingosine; Globoside; Lactosylceramide sulfate; Sphingosyl-phosphocholine; GM3; alpha-D-Galactosyl-(1->4)-beta-D-galactosyl-(1->4)-beta-D-glucosyl-(1<->1)-ceramide; N-Acetyl-D-galactosaminyl-(N-acetylneuraminyl)-D-galactosyl-D-glucosylceramide; D-Galactosyl-N-acetyl-D-galactosaminyl-(N-acetylneuraminyl)-D-galactosyl-D-glucosylceramide; Ceramide 2-aminoethylphosphonate; Ceramide phosphoethanolamine; Sphingosine 1-phosphate; Sulfatide; Digalactosylceramide; Digalactosylceramide sulfate; GM4; GA2; GA1; Dihydroceramide; Phytosphingosine; Phytoceramide; Gangliotriaosylceramide-II3 sulfate

## Modules complete in this genome
- Lactosylceramide biosynthesis (M00066)
- Sphingosine biosynthesis (M00099)
- Sphingosine degradation (M00100)
- Sulfoglycolipids biosynthesis, ceramide/1-alkyl-2-acylglycerol => sulfatide/seminolipid (M00067)
- Ceramide biosynthesis (M00094)

## Related pathways
- Glycine, serine and threonine metabolism; Glycosphingolipid biosynthesis - lacto and neolacto series; Glycosphingolipid biosynthesis - globo and isoglobo series; Glycosphingolipid biosynthesis - ganglio series
